A KEGG organism pathway
Organism: Thalassococcus sp. S3 (Prokaryotes > Bacteria > Alphaproteobacteria > Thalassococcus)
The steps and any description are KEGG's general ones. This genome's genes are matched to them by orthology.

Reaction sequence 1
1) L-Aspartate => 4-Phospho-L-aspartate. ATP + L-Aspartate <=> ADP + 4-Phospho-L-aspartate (R00480, EC 2.7.2.4). Catalysed by aspartate kinase: CFI11_01515, CFI11_17085.
2) 4-Phospho-L-aspartate => L-Aspartate 4-semialdehyde. L-Aspartate 4-semialdehyde + Orthophosphate + NADP+ <=> 4-Phospho-L-aspartate + NADPH + H+ (R02291, EC 1.2.1.11). Catalysed by aspartate-semialdehyde dehydrogenase: CFI11_01580.
3) L-Aspartate 4-semialdehyde => L-2,4-Diaminobutanoate. L-Glutamate + L-Aspartate 4-semialdehyde <=> 2-Oxoglutarate + L-2,4-Diaminobutanoate (R06977, EC 2.6.1.76). Catalysed by diaminobutyrate-2-oxoglutarate transaminase: ectB (CFI11_01510).
4) L-2,4-Diaminobutanoate => N(gamma)-Acetyldiaminobutyrate. L-2,4-Diaminobutanoate + Acetyl-CoA <=> N(gamma)-Acetyldiaminobutyrate + CoA (R06978, EC 2.3.1.178). Catalysed by L-2,4-diaminobutyric acid acetyltransferase: CFI11_01485.
5) N(gamma)-Acetyldiaminobutyrate => Ectoine. N(gamma)-Acetyldiaminobutyrate <=> H2O + Ectoine (R06979, EC 4.2.1.108). Catalysed by L-ectoine synthase: ectC (CFI11_01505).

Reaction sequence 2
1) 3-Phospho-D-glycerate <=> 3-Phosphonooxypyruvate. 3-Phospho-D-glycerate + NAD+ <=> 3-Phosphonooxypyruvate + NADH + H+ (R01513, EC 1.1.1.95). Catalysed by D-3-phosphoglycerate dehydrogenase / 2-oxoglutarate reductase: CFI11_00950.
2) 3-Phosphonooxypyruvate <=> O-Phospho-L-serine. O-Phospho-L-serine + 2-Oxoglutarate <=> 3-Phosphonooxypyruvate + L-Glutamate (R04173, EC 2.6.1.52). Catalysed by phosphoserine aminotransferase: CFI11_00945.
3) O-Phospho-L-serine => L-Serine. O-Phospho-L-serine + H2O <=> L-Serine + Orthophosphate (R00582, EC 3.1.3.3). Catalysed by phosphoserine phosphatase: serB (CFI11_00940).

Reaction sequence 3
1) Choline => Betaine aldehyde. Choline + Acceptor <=> Betaine aldehyde + Reduced acceptor (R01025, EC 1.1.99.1). Catalysed by choline dehydrogenase: betA (CFI11_16790).
2) Betaine aldehyde => Betaine. Betaine aldehyde + NAD+ + H2O <=> Betaine + NADH + 2 H+ (R02565, EC 1.2.1.8). Catalysed by betaine-aldehyde dehydrogenase: CFI11_16795. Alternatively: Betaine aldehyde + NADP+ + H2O <=> Betaine + NADPH + 2 H+ (R02566, EC 1.2.1.8). Catalysed by betaine-aldehyde dehydrogenase: CFI11_16795.

Reaction sequence 4
1) Glycine + Lipoylprotein <=> [Protein]-S8-aminomethyldihydrolipoyllysine + CO2 (R03425, EC 1.4.4.2). Catalysed by glycine cleavage system P protein (glycine dehydrogenase): gcvP (CFI11_17515).
2) [Protein]-S8-aminomethyldihydrolipoyllysine + Tetrahydrofolate <=> Dihydrolipoylprotein + 5,10-Methylenetetrahydrofolate + Ammonia (R04125, EC 2.1.2.10). Catalysed by glycine cleavage system T protein (aminomethyltransferase): gcvT (CFI11_17525).
3) Dihydrolipoylprotein => Lipoylprotein. Dihydrolipoylprotein + NAD+ <=> Lipoylprotein + NADH + H+ (R03815, EC 1.8.1.4). Catalysed by dihydrolipoyl dehydrogenase: lpdA (CFI11_04285), lpdA (CFI11_13580).
4) From the substrate of step 2: Glycine + Tetrahydrofolate => Ammonia + 5,10-Methylenetetrahydrofolate. Glycine + Tetrahydrofolate + NAD+ <=> 5,10-Methylenetetrahydrofolate + Ammonia + CO2 + NADH + H+ (R01221, EC 1.4.1.27). Catalysed by glycine cleavage system P protein (glycine dehydrogenase): gcvP; dihydrolipoyl dehydrogenase: lpdA; glycine cleavage system T protein (aminomethyltransferase): gcvT; glycine cleavage system H protein: gcvH (CFI11_17520).

Reaction sequence 5 (genes listed for only part of it)
1) L-Aspartate => 4-Phospho-L-aspartate. Reaction R00480 (CFI11_01515, CFI11_17085), as in step 1 of reaction sequence 1.
2) 4-Phospho-L-aspartate => L-Aspartate 4-semialdehyde. Reaction R02291 (CFI11_01580), as in step 2 of reaction sequence 1.
3) L-Aspartate 4-semialdehyde <=> L-Homoserine. L-Homoserine + NAD+ <=> L-Aspartate 4-semialdehyde + NADH + H+ (R01773, EC 1.1.1.3). Catalysed by homoserine dehydrogenase: CFI11_08215. Alternatively: L-Homoserine + NADP+ <=> L-Aspartate 4-semialdehyde + NADPH + H+ (R01775, EC 1.1.1.3). Catalysed by homoserine dehydrogenase: CFI11_08215.
4) L-Homoserine => O-Phospho-L-homoserine. Reaction R01771. No gene is listed for this step.
5) O-Phospho-L-homoserine => L-Threonine. O-Phospho-L-homoserine + H2O <=> L-Threonine + Orthophosphate (R01466, EC 4.2.3.1). Catalysed by threonine synthase: CFI11_17160.

Reaction sequence 6 (genes listed for only part of it)
1) Betaine => N,N-Dimethylglycine. Reaction R13016. No gene is listed for this step.
2) N,N-Dimethylglycine => Sarcosine. N,N-Dimethylglycine + Tetrahydrofolate + Electron-transferring flavoprotein <=> Sarcosine + 5,10-Methylenetetrahydrofolate + Reduced electron-transferring flavoprotein (R01565, EC 1.5.8.4). Catalysed by dimethylglycine dehydrogenase: CFI11_10575, CFI11_10585, CFI11_17605, CFI11_17875, CFI11_21505.
3) Sarcosine => Glycine. Sarcosine + H2O + Oxygen <=> Glycine + Formaldehyde + Hydrogen peroxide (R00610, EC 1.5.3.1). Catalysed by sarcosine oxidase, subunit alpha: CFI11_18870; sarcosine oxidase, subunit beta: CFI11_18895; sarcosine oxidase, subunit delta: CFI11_18875; sarcosine oxidase, subunit gamma: CFI11_18865. Alternatively: Sarcosine + Tetrahydrofolate + Oxygen <=> Glycine + 5,10-Methylenetetrahydrofolate + Hydrogen peroxide (R12967, EC 1.5.3.24). Catalysed by sarcosine oxidase, subunit alpha: CFI11_18870; sarcosine oxidase, subunit beta: CFI11_18895; sarcosine oxidase, subunit delta: CFI11_18875; sarcosine oxidase, subunit gamma: CFI11_18865.
4) Glycine <=> L-Serine. 5,10-Methylenetetrahydrofolate + Glycine + H2O <=> Tetrahydrofolate + L-Serine (R00945, EC 2.1.2.1). Catalysed by glycine hydroxymethyltransferase: glyA (CFI11_07355).
5) L-Serine => Pyruvate. L-Serine <=> Pyruvate + Ammonia (R00220, EC 4.3.1.17, 4.3.1.19). Catalysed by L-serine dehydratase: CFI11_16210; threonine dehydratase: CFI11_05735, CFI11_22925, CFI11_23370.

Further reactions
* L-Threonine <=> Glycine. L-Threonine <=> Glycine + Acetaldehyde (R00751, EC 4.1.2.48). Catalysed by threonine aldolase: CFI11_06650.
* Glycine <=> L-2-Amino-3-oxobutanoic acid. Acetyl-CoA + Glycine <=> CoA + L-2-Amino-3-oxobutanoic acid (R00371, EC 2.3.1.29). Catalysed by glycine C-acetyltransferase: CFI11_00970.
* Aminoacetone => Methylglyoxal. Aminoacetone + H2O + Oxygen <=> Methylglyoxal + Ammonia + Hydrogen peroxide (R02529, EC 1.4.3.21, 1.4.3.4). Catalysed by monoamine oxidase: CFI11_06345; primary-amine oxidase: CFI11_06270.
* Glycine <=> Glyoxylate. Glycine + 2-Oxoglutarate <=> Glyoxylate + L-Glutamate (R00372, EC 2.6.1.44). Catalysed by alanine-glyoxylate transaminase / serine-glyoxylate transaminase / serine-pyruvate transaminase: CFI11_07840, CFI11_20825.
* Creatine => Sarcosine. Creatine + H2O <=> Sarcosine + Urea (R01566, EC 3.5.3.3). Catalysed by creatinase: CFI11_18345.
* Glycine => 5-Aminolevulinate. Succinyl-CoA + Glycine <=> 5-Aminolevulinate + CoA + CO2 (R00830, EC 2.3.1.37). Catalysed by 5-aminolevulinate synthase: hemA (CFI11_09490), hemA (CFI11_23900).
* Glycine <=> L-Allothreonine. L-Allothreonine <=> Glycine + Acetaldehyde (R06171, EC 4.1.2.48). Catalysed by threonine aldolase: CFI11_06650.
* L-Threonine => 2-Oxobutanoate. L-Threonine <=> 2-Oxobutanoate + Ammonia (R00996, EC 4.3.1.19). Catalysed by threonine dehydratase: CFI11_05735, CFI11_22925, CFI11_23370.
* L-Threonine => L-2-Amino-3-oxobutanoic acid. L-Threonine + NAD+ <=> L-2-Amino-3-oxobutanoic acid + NADH + H+ (R01465, EC 1.1.1.103). Catalysed by threonine 3-dehydrogenase: CFI11_00965.
* L-Serine <=> Hydroxypyruvate. L-Serine + Pyruvate <=> Hydroxypyruvate + L-Alanine (R00585, EC 2.6.1.51). Catalysed by alanine-glyoxylate transaminase / serine-glyoxylate transaminase / serine-pyruvate transaminase: CFI11_07840, CFI11_20825.
* L-Serine <=> Glycine. L-Serine + Glyoxylate <=> Hydroxypyruvate + Glycine (R00588, EC 2.6.1.45). Catalysed by alanine-glyoxylate transaminase / serine-glyoxylate transaminase / serine-pyruvate transaminase: CFI11_07840, CFI11_20825.
* L-Serine => L-Tryptophan. L-Serine + Indoleglycerol phosphate <=> L-Tryptophan + D-Glyceraldehyde 3-phosphate + H2O (R02722, EC 4.2.1.20). Catalysed by tryptophan synthase alpha chain: CFI11_05960; tryptophan synthase beta chain: trpB (CFI11_05885).
* D-Glycerate <=> Hydroxypyruvate. D-Glycerate + NAD+ <=> Hydroxypyruvate + NADH + H+ (R01388, EC 1.1.1.81). Catalysed by glyoxylate/hydroxypyruvate reductase: CFI11_03360.
* D-Glycerate <=> Hydroxypyruvate. D-Glycerate + NADP+ <=> Hydroxypyruvate + NADPH + H+ (R01392, EC 1.1.1.79, 1.1.1.81). Catalysed by glyoxylate/hydroxypyruvate reductase: CFI11_03360.
* D-Glycerate => 2-Phospho-D-glycerate. D-Glycerate + ATP <=> 2-Phospho-D-glycerate + ADP (R08572, EC 2.7.1.165). Catalysed by glycerate 2-kinase: CFI11_07720; glycerate 2-kinase: CFI11_07735.
* 2-Phospho-D-glycerate <=> 3-Phospho-D-glycerate (R01518, EC 5.4.2.11, 5.4.2.12). Catalysed by 2,3-bisphosphoglycerate-independent phosphoglycerate mutase: CFI11_01245; 2,3-bisphosphoglycerate-dependent phosphoglycerate mutase: CFI11_12035.

Other genes on the map
* CFI11_06690: aminomethyltransferase [K28979; EC 4.1.2.32]

Name of this pathway: Glycine, serine and threonine metabolism - Thalassococcus sp. S3
KEGG pathway thaa00260
Class: Metabolism > Amino acid metabolism

Serine is derived from 3-phospho-D-glycerate, an intermediate of glycolysis, and glycine is derived from serine. Threonine is an essential amino acid, which animals cannot synthesize. In bacteria and plants, threonine is derived from aspartate.

Modules complete in this genome
* Serine biosynthesis, glycerate-3P => serine (M00020)
* Ectoine biosynthesis, aspartate => ectoine (M00033)
* Betaine biosynthesis, choline => betaine (M00555)
* Glycine cleavage system (M00621)
